A KEGG organism pathway
Organism: Paracoccus sediminicola (Prokaryotes > Bacteria > Alphaproteobacteria > Paracoccus)
Projected from a reference pathway through KEGG orthologs, so not all of it need apply to this organism.
Only part of this genome's gene assignments is listed here.

Reactions
- O-Phospho-4-hydroxy-L-threonine => 2-Amino-3-oxo-4-phosphonooxybutyrate. O-Phospho-4-hydroxy-L-threonine + NAD+ <=> 2-Amino-3-oxo-4-phosphonooxybutyrate + NADH + H+ (R05681, EC 1.1.1.262). Catalysed by 4-hydroxythreonine-4-phosphate dehydrogenase: pdxA (PAF18_02420).
- 2-Amino-3-oxo-4-phosphonooxybutyrate => 3-Amino-2-oxopropyl phosphate. 2-Amino-3-oxo-4-phosphonooxybutyrate <=> 3-Amino-2-oxopropyl phosphate + CO2 (R07406, EC 1.1.1.262). Catalysed by 4-hydroxythreonine-4-phosphate dehydrogenase: pdxA.
- Pyridoxine phosphate => Pyridoxal phosphate. Pyridoxine phosphate + Oxygen <=> Hydrogen peroxide + Pyridoxal phosphate (R00278, EC 1.4.3.5). Catalysed by pyridoxamine 5'-phosphate oxidase: pdxH (PAF18_05675).
- O-Phospho-4-hydroxy-L-threonine => 4-Hydroxy-L-threonine. O-Phospho-4-hydroxy-L-threonine + H2O <=> 4-Hydroxy-L-threonine + Orthophosphate (R05086, EC 4.2.3.1). Catalysed by threonine synthase: thrC (PAF18_00745).
- Pyridoxine <=> Pyridoxal. Pyridoxine + Oxygen <=> Pyridoxal + Hydrogen peroxide (R01711, EC 1.4.3.5). Catalysed by pyridoxamine 5'-phosphate oxidase: pdxH.
- Pyridoxamine phosphate => Pyridoxal phosphate. Pyridoxamine phosphate + H2O + Oxygen <=> Pyridoxal phosphate + Ammonia + Hydrogen peroxide (R00277, EC 1.4.3.5). Catalysed by pyridoxamine 5'-phosphate oxidase: pdxH.
- Pyridoxamine <=> Pyridoxal. Pyridoxamine + H2O + Oxygen <=> Pyridoxal + Ammonia + Hydrogen peroxide (R01710, EC 1.4.3.5). Catalysed by pyridoxamine 5'-phosphate oxidase: pdxH.

The pathway described above: Vitamin B6 metabolism - Paracoccus sediminicola
KEGG pathway pdim00750
Class: Metabolism > Metabolism of cofactors and vitamins
